CTP biosynthesis via de novo pathway in Ornithinimicrobium avium

Class: Pyrimidine metabolism. Proteins placed by automatic annotation (unreviewed entries).

Sub-pathway: UDP from UMP (UMPK route)
Step 1 of 1: UMP kinase (EC 2.7.4.22). Genes: pyrH (DV701_00715, A0A345NIP0)
  UMP + ATP = UDP + ADP [RHEA:24400]

Sub-pathway: CTP from UDP
Step 2 of 2: CTP synthase (glutamine hydrolyzing) (EC 6.3.4.2). Genes: pyrG (DV701_01860, A0A345NJ60)
  UTP + L-glutamine + ATP + H2O = CTP + L-glutamate + ADP + phosphate + 2 H(+) [RHEA:26426]
  L-glutamine + H2O = L-glutamate + NH4(+) [RHEA:15889]
  UTP + NH4(+) + ATP = CTP + ADP + phosphate + 2 H(+) [RHEA:16597]
